Organism: Sphingobacterium phlebotomi. Proteins placed by automatic annotation (unreviewed entries).

Sub-pathway: N(2)-acetyl-L-ornithine from L-glutamate
Step 2 of 4: acetylglutamate kinase (EC 2.7.2.8). Genes: argB (FXV77_14055, A0A5D4H380)
  N-acetyl-L-glutamate + ATP = N-acetyl-L-glutamyl 5-phosphate + ADP [RHEA:14629]
Step 3 of 4: N-acetyl-gamma-glutamyl-phosphate reductase (EC 1.2.1.38). Genes: argC (FXV77_14260, A0A5D4H6M4)
  N-acetyl-L-glutamate 5-semialdehyde + phosphate + NADP(+) = N-acetyl-L-glutamyl 5-phosphate + NADPH + H(+) [RHEA:21588]

Sub-pathway: carbamoyl phosphate from bicarbonate
Step 1 of 1: carbamoyl-phosphate synthase (glutamine-hydrolyzing) (EC 6.3.5.5). Genes: carA (FXV77_18555, A0A5D4GXA8)
  hydrogencarbonate + L-glutamine + 2 ATP + H2O = carbamoyl phosphate + L-glutamate + 2 ADP + phosphate + 2 H(+) [RHEA:18633]
  L-glutamine + H2O = L-glutamate + NH4(+) [RHEA:15889]

Sub-pathway: L-arginine from L-ornithine and carbamoyl phosphate
Step 3 of 3: argininosuccinate lyase (EC 4.3.2.1). Genes: argH (FXV77_14455, A0A5D4H4F7)
  2-(N(omega)-L-arginino)succinate = fumarate + L-arginine [RHEA:24020]

Not placed at a step:
Member: N-succinylornithine carbamoyltransferase (EC 2.1.3.11). Genes: argF' (FXV77_14050, A0A5D4H2N0)
  N(2)-succinyl-L-ornithine + carbamoyl phosphate = N(2)-succinyl-L-citrulline + phosphate + H(+) [RHEA:25884]
Other members. Genes: argG (FXV77_14255, A0A5D4H3K6)

Pathway: L-arginine biosynthesis (amino-acid biosynthesis) in Sphingobacterium phlebotomi.
